A KEGG organism pathway
Organism: Sphingosinicella sp. BN140058 (Prokaryotes > Bacteria > Alphaproteobacteria > Sphingosinicella)
The steps and any description are KEGG's general ones. This genome's genes are matched to them by orthology.
Only part of this genome's gene assignments is listed here.

## Reactions
epsilon-Caprolactone => 6-Hydroxyhexanoic acid. epsilon-Caprolactone + H2O <=> 6-Hydroxyhexanoic acid (R03751, EC 3.1.1.17). Catalysed by gluconolactonase: ETR14_03445.
5-Carboxy-2-pentenoyl-CoA => (3S)-3-Hydroxyadipyl-CoA. 5-Carboxy-2-pentenoyl-CoA + H2O <=> (3S)-3-Hydroxyadipyl-CoA (R06942, EC 4.2.1.17). Catalysed by enoyl-CoA hydratase: ETR14_00805.

The pathway described above: Caprolactam degradation - Sphingosinicella sp. BN140058
KEGG pathway sphs00930
Class: Metabolism > Xenobiotics biodegradation and metabolism
